7,8-dihydroneopterin triphosphate biosynthesis in Seongchinamella sediminis

Class: Cofactor biosynthesis. Proteins placed by automatic annotation (unreviewed entries).

Sub-pathway: 7,8-dihydroneopterin triphosphate from GTP
Step 1 of 1: GTP cyclohydrolase I (EC 3.5.4.16). Genes: folE (DWB85_05920, A0A3L7DZG4), folE (DWB85_07365, A0A3L7E0H3)
  GTP + H2O = 7,8-dihydroneopterin 3'-triphosphate + formate + H(+) [RHEA:17473]
